UMP biosynthesis via de novo pathway in Parashewanella curva

Class: Pyrimidine metabolism. Proteins placed by automatic annotation (unreviewed entries).

Sub-pathway: (S)-dihydroorotate from bicarbonate
Step 1 of 3: carbamoyl-phosphate synthase (glutamine-hydrolyzing) (EC 6.3.5.5); glutaminase (EC 3.5.1.2). Genes: carA (D5018_07910, A0A3L8PY36)
  hydrogencarbonate + L-glutamine + 2 ATP + H2O = carbamoyl phosphate + L-glutamate + 2 ADP + phosphate + 2 H(+) [RHEA:18633]
  L-glutamine + H2O = L-glutamate + NH4(+) [RHEA:15889]
Step 1 of 3: carbamoyl-phosphate synthase (glutamine-hydrolyzing) (EC 6.3.5.5); carbamoyl-phosphate synthase (ammonia) (EC 6.3.4.16). Genes: carB (D5018_07905, A0A3L8Q1J9)
  hydrogencarbonate + L-glutamine + 2 ATP + H2O = carbamoyl phosphate + L-glutamate + 2 ADP + phosphate + 2 H(+) [RHEA:18633]
  hydrogencarbonate + NH4(+) + 2 ATP = carbamoyl phosphate + 2 ADP + phosphate + 2 H(+) [RHEA:18029]
Step 2 of 3: aspartate carbamoyltransferase (EC 2.1.3.2). Genes: D5018_01095 (A0A3L8Q297)
  carbamoyl phosphate + L-aspartate = N-carbamoyl-L-aspartate + phosphate + H(+) [RHEA:20013]

Sub-pathway: orotate from (S)-dihydroorotate (quinone route)
Step 1 of 1: dihydroorotate dehydrogenase (quinone) (EC 1.3.5.2). Genes: pyrD (D5018_08990, A0A3L8PXI4)
  (S)-dihydroorotate + a quinone = orotate + a quinol [RHEA:30187]

Sub-pathway: UMP from orotate
Step 1 of 2: orotate phosphoribosyltransferase (EC 2.4.2.10). Genes: pyrE (D5018_14785, A0A3L8PUD5)
  orotidine 5'-phosphate + diphosphate = orotate + 5-phospho-alpha-D-ribose 1-diphosphate [RHEA:10380]
Step 2 of 2: orotidine-5'-phosphate decarboxylase (EC 4.1.1.23). Genes: pyrF (D5018_02905, A0A3L8Q2Q1)
  orotidine 5'-phosphate + H(+) = UMP + CO2 [RHEA:11596]
